Organism: Streptomyces aurantiacus. Proteins placed by automatic annotation (unreviewed entries).

Member: molybdopterin molybdotransferase (EC 2.10.1.1). Genes: GCM10017557_33050 (A0A7G1P3S1), GCM10017557_42590 (A0A7G1P6E0)
  adenylyl-molybdopterin + molybdate = Mo-molybdopterin + AMP + H(+) [RHEA:35047]
Member: GTP 3',8-cyclase (EC 4.1.99.22). Genes: moaA (GCM10017557_64390, A0A7G1PD29)
  GTP + AH2 + S-adenosyl-L-methionine = (8S)-3',8-cyclo-7,8-dihydroguanosine 5'-triphosphate + 5'-deoxyadenosine + L-methionine + A + H(+) [RHEA:49576]
Member: cyclic pyranopterin monophosphate synthase (EC 4.6.1.17). Genes: moaC (GCM10017557_33040, A0A7G1P5V8)
  (8S)-3',8-cyclo-7,8-dihydroguanosine 5'-triphosphate = cyclic pyranopterin phosphate + diphosphate [RHEA:49580]
Other members. Genes: GCM10017557_33030 (A0A7G1P3N4)

Pathway: molybdopterin biosynthesis (cofactor biosynthesis) in Streptomyces aurantiacus.
